A KEGG organism pathway
Organism: Okeanomitos corallinicola (Prokaryotes > Bacteria > Cyanobacteriota > Okeanomitos)
Genes are placed on KEGG's reference pathway by orthology. The organism may not use every step.
Only part of this genome's gene assignments is listed here.

[Genes]
* WJM97_16370: MraY family glycosyltransferase [K02851; EC 2.7.8.33, 2.7.8.35]

The pathway described above: O-Antigen repeat unit biosynthesis - Okeanomitos corallinicola
KEGG pathway ocf00542
Class: Metabolism > Glycan biosynthesis and metabolism
